# Thiamine metabolism - Lentibacillus amyloliquefaciens
KEGG pathway lao00730
Organism: Lentibacillus amyloliquefaciens (Prokaryotes > Bacteria > Bacilli > Lentibacillus)
Derived from the reference map by orthology, which does not show that the pathway is active here.
Class: Metabolism > Metabolism of cofactors and vitamins

[Thiamine salvage pathway, HMP/HET => TMP (module M00899, complete in this genome)]
Step 1: 5-(2-Hydroxyethyl)-4-methylthiazole => 4-Methyl-5-(2-phosphooxyethyl)thiazole. ATP + 5-(2-Hydroxyethyl)-4-methylthiazole <=> ADP + 4-Methyl-5-(2-phosphooxyethyl)thiazole (R04448, EC 2.7.1.50). Catalysed by hydroxyethylthiazole kinase: AOX59_12210.
Step 2: New starting compound: 4-Amino-5-hydroxymethyl-2-methylpyrimidine => 4-Amino-2-methyl-5-(phosphooxymethyl)pyrimidine. ATP + 4-Amino-5-hydroxymethyl-2-methylpyrimidine <=> ADP + 4-Amino-2-methyl-5-(phosphooxymethyl)pyrimidine (R03471, EC 2.7.1.49). Catalysed by hydroxymethylpyrimidine/phosphomethylpyrimidine kinase: AOX59_12205.
Step 3: 4-Amino-2-methyl-5-(phosphooxymethyl)pyrimidine => 4-Amino-5-hydroxymethyl-2-methylpyrimidine diphosphate. ATP + 4-Amino-2-methyl-5-(phosphooxymethyl)pyrimidine <=> ADP + 4-Amino-5-hydroxymethyl-2-methylpyrimidine diphosphate (R04509, EC 2.7.4.7). Catalysed by hydroxymethylpyrimidine/phosphomethylpyrimidine kinase: AOX59_12205.
Step 4: 4-Amino-5-hydroxymethyl-2-methylpyrimidine diphosphate + 4-Methyl-5-(2-phosphooxyethyl)thiazole => Thiamin monophosphate. 4-Amino-5-hydroxymethyl-2-methylpyrimidine diphosphate + 4-Methyl-5-(2-phosphooxyethyl)thiazole <=> Diphosphate + Thiamin monophosphate (R03223, EC 2.5.1.3). Catalysed by thiamine-phosphate pyrophosphorylase: thiE (AOX59_12215).

[Thiamine biosynthesis, prokaryotes, AIR (+ DXP/glycine) => TMP/TPP (module M00895, partly present)]
Step 1: Sulfur-carrier protein => Adenylyl-[sulfur-carrier protein]. Sulfur-carrier protein + ATP <=> Adenylyl-[sulfur-carrier protein] + Diphosphate (R07459, EC 2.7.7.73). Catalysed by sulfur carrier protein ThiS adenylyltransferase: AOX59_02220.
Step 2: Adenylyl-[sulfur-carrier protein] => Thiocarboxy-[sulfur-carrier protein]. [Enzyme]-S-sulfanylcysteine + Adenylyl-[sulfur-carrier protein] + Reduced acceptor <=> AMP + Thiocarboxy-[sulfur-carrier protein] + [Enzyme]-cysteine + Acceptor (R07461, EC 2.8.1.4). Catalysed by tRNA uracil 4-sulfurtransferase: AOX59_06950.
Step 3: New starting compound: Glycine => Iminoglycine. Glycine + Oxygen <=> Iminoglycine + Hydrogen peroxide (R07463, EC 1.4.3.19). Catalysed by glycine oxidase: AOX59_02235.
Step 4: 1-Deoxy-D-xylulose 5-phosphate + Iminoglycine + Thiocarboxy-[sulfur-carrier protein] => 2-[(2R,5Z)-2-Carboxy-4-methylthiazol-5(2H)-ylidene]ethyl phosphate. 1-Deoxy-D-xylulose 5-phosphate + Iminoglycine + Thiocarboxy-[sulfur-carrier protein] <=> 2-[(2R,5Z)-2-Carboxy-4-methylthiazol-5(2H)-ylidene]ethyl phosphate + Sulfur-carrier protein + 2 H2O (R10247, EC 2.8.1.10). Catalysed by thiazole synthase: AOX59_02225.
Step 5: 2-[(2R,5Z)-2-Carboxy-4-methylthiazol-5(2H)-ylidene]ethyl phosphate <=> 2-(2-Carboxy-4-methylthiazol-5-yl)ethyl phosphate (R09977, EC 5.3.99.10). Catalysed by thiazole tautomerase (transcriptional regulator TenI): AOX59_02240.
Step 6: New starting compound: Aminoimidazole ribotide => 4-Amino-2-methyl-5-(phosphooxymethyl)pyrimidine. Reaction R03472. No gene is listed for this step.
Step 7: 4-Amino-2-methyl-5-(phosphooxymethyl)pyrimidine => 4-Amino-5-hydroxymethyl-2-methylpyrimidine diphosphate. Reaction R04509 (AOX59_12205), as in step 3 of module M00899.
Step 8: 4-Amino-5-hydroxymethyl-2-methylpyrimidine diphosphate + 2-(2-Carboxy-4-methylthiazol-5-yl)ethyl phosphate => Thiamin monophosphate. 4-Amino-5-hydroxymethyl-2-methylpyrimidine diphosphate + 2-(2-Carboxy-4-methylthiazol-5-yl)ethyl phosphate <=> Thiamin monophosphate + Diphosphate + CO2 (R10712, EC 2.5.1.3). Catalysed by thiamine-phosphate pyrophosphorylase: thiE.
Step 9: Thiamin monophosphate => Thiamin diphosphate. ATP + Thiamin monophosphate <=> ADP + Thiamin diphosphate (R00617, EC 2.7.4.16). Catalysed by thiamine-monophosphate kinase: AOX59_11295.

[Further reactions]
- Thiamin monophosphate => Thiamine. Thiamin monophosphate + H2O <=> Thiamine + Orthophosphate (R02135, EC 3.1.3.100). Catalysed by ribosome biogenesis GTPase / thiamine phosphate phosphatase: AOX59_01690.
- Thiamine => Thiamin diphosphate. ATP + Thiamine <=> AMP + Thiamin diphosphate (R00619, EC 2.7.6.2). Catalysed by thiamine pyrophosphokinase: AOX59_01700.
- Thiamin diphosphate => Thiamin monophosphate. Thiamin diphosphate + H2O <=> Thiamin monophosphate + Orthophosphate (R00615, EC 3.6.1.-). Catalysed by ribosome biogenesis GTPase / thiamine phosphate phosphatase: AOX59_01690.
- Thiamin diphosphate => Thiamin triphosphate. Thiamin diphosphate + ADP <=> Thiamin triphosphate + AMP (R11319, EC 2.7.4.3). Catalysed by adenylate kinase: AOX59_12745.
- Thiamine => 4-Amino-5-hydroxymethyl-2-methylpyrimidine + 5-(2-Hydroxyethyl)-4-methylthiazole. Thiamine + H2O <=> 4-Amino-5-hydroxymethyl-2-methylpyrimidine + 5-(2-Hydroxyethyl)-4-methylthiazole + H+ (R02133, EC 3.5.99.2). Catalysed by thiaminase (transcriptional activator TenA): AOX59_16905.
- 4-Amino-5-aminomethyl-2-methylpyrimidine => 4-Amino-5-hydroxymethyl-2-methylpyrimidine. 4-Amino-5-aminomethyl-2-methylpyrimidine + H2O <=> 4-Amino-5-hydroxymethyl-2-methylpyrimidine + Ammonia (R09993, EC 3.5.99.2). Catalysed by thiaminase (transcriptional activator TenA): AOX59_16905.
- [Enzyme]-cysteine + L-Cysteine => [Enzyme]-S-sulfanylcysteine. [Enzyme]-cysteine + L-Cysteine <=> [Enzyme]-S-sulfanylcysteine + L-Alanine (R07460, EC 2.8.1.7). Catalysed by cysteine desulfurase: AOX59_05860, AOX59_06955.

[Modules complete in this genome]
- Thiamine salvage pathway, HMP/HET => TMP (M00899)
